(R)-pantothenate biosynthesis in Nitrosomonas marina

Class: Cofactor biosynthesis. Proteins placed by automatic annotation (unreviewed entries).

Sub-pathway: (R)-pantoate from 3-methyl-2-oxobutanoate
Step 1 of 2: 3-methyl-2-oxobutanoate hydroxymethyltransferase (EC 2.1.2.11). Genes: panB (SAMN05216326_13522, A0A1I0F9V2)
  (6R)-5,10-methylene-5,6,7,8-tetrahydrofolate + 3-methyl-2-oxobutanoate + H2O = 2-dehydropantoate + (6S)-5,6,7,8-tetrahydrofolate [RHEA:11824]
Step 2 of 2: 2-dehydropantoate 2-reductase (EC 1.1.1.169). Genes: SAMN05216326_10788 (A0A1I0AJN1)
  (R)-pantoate + NADP(+) = 2-dehydropantoate + NADPH + H(+) [RHEA:16233]

Sub-pathway: (R)-pantothenate from (R)-pantoate and beta-alanine
Step 1 of 1: pantoate--beta-alanine ligase (AMP-forming) (EC 6.3.2.1). Genes: panC (SAMN05216326_13521, A0A1I0FBJ7)
  (R)-pantoate + beta-alanine + ATP = (R)-pantothenate + AMP + diphosphate + H(+) [RHEA:10912]
